Citrate cycle (TCA cycle) - Arsenicicoccus sp. oral taxon 190
KEGG pathway ars00020
Organism: Arsenicicoccus sp. oral taxon 190 (Prokaryotes > Bacteria > Actinomycetota > Arsenicicoccus)
Projected from a reference pathway through KEGG orthologs, so not all of it need apply to this organism.
Class: Metabolism > Carbohydrate metabolism

Citrate cycle (TCA cycle, Krebs cycle) (module M00009, complete in this genome)
1. Acetyl-CoA + Oxaloacetate <=> Citrate. Citrate + CoA <=> Acetyl-CoA + H2O + Oxaloacetate (R00351, EC 2.3.3.1). Catalysed by citrate synthase: ADJ73_00840, ADJ73_02645, ADJ73_02650, gltA (ADJ73_06320), ADJ73_08645.
2. Citrate <=> Isocitrate. Citrate <=> cis-Aconitate + H2O (R01325, EC 4.2.1.3). Catalysed by aconitate hydratase A / 2-methylisocitrate dehydratase: acnA (ADJ73_13255). Then: Isocitrate <=> cis-Aconitate + H2O (R01900, EC 4.2.1.3). Catalysed by aconitate hydratase A / 2-methylisocitrate dehydratase: acnA. Alternatively: Citrate <=> Isocitrate (R01324, EC 4.2.1.3). Catalysed by aconitate hydratase A / 2-methylisocitrate dehydratase: acnA.
3. Isocitrate => 2-Oxoglutarate. Isocitrate + NADP+ <=> Oxalosuccinate + NADPH + H+ (R01899, EC 1.1.1.42). Catalysed by isocitrate dehydrogenase: ADJ73_16335. Then: Oxalosuccinate <=> 2-Oxoglutarate + CO2 (R00268, EC 1.1.1.42). Catalysed by isocitrate dehydrogenase: ADJ73_16335. Alternatively: Isocitrate + NADP+ <=> 2-Oxoglutarate + CO2 + NADPH + H+ (R00267, EC 1.1.1.42). Catalysed by isocitrate dehydrogenase: ADJ73_16335.
4. 2-Oxoglutarate + Enzyme N6-(lipoyl)lysine => [Dihydrolipoyllysine-residue succinyltransferase] S-succinyldihydrolipoyllysine. 2-Oxoglutarate + Thiamin diphosphate <=> 3-Carboxy-1-hydroxypropyl-ThPP + CO2 (R00621, EC 1.2.4.2). Catalysed by multifunctional 2-oxoglutarate metabolism enzyme: kgd (ADJ73_08995). Then: 3-Carboxy-1-hydroxypropyl-ThPP + Enzyme N6-(lipoyl)lysine <=> [Dihydrolipoyllysine-residue succinyltransferase] S-succinyldihydrolipoyllysine + Thiamin diphosphate (R03316, EC 1.2.4.2). Catalysed by multifunctional 2-oxoglutarate metabolism enzyme: kgd. Alternatively: 2-Oxoglutarate + Enzyme N6-(lipoyl)lysine <=> [Dihydrolipoyllysine-residue succinyltransferase] S-succinyldihydrolipoyllysine + CO2 (R01700, EC 1.2.4.2). Catalysed by multifunctional 2-oxoglutarate metabolism enzyme: kgd.
5. [Dihydrolipoyllysine-residue succinyltransferase] S-succinyldihydrolipoyllysine <=> Succinyl-CoA + Enzyme N6-(dihydrolipoyl)lysine. Succinyl-CoA + Enzyme N6-(dihydrolipoyl)lysine <=> CoA + [Dihydrolipoyllysine-residue succinyltransferase] S-succinyldihydrolipoyllysine (R02570, EC 2.3.1.61). Catalysed by multifunctional 2-oxoglutarate metabolism enzyme: kgd.
6. Enzyme N6-(dihydrolipoyl)lysine <=> Enzyme N6-(lipoyl)lysine. Enzyme N6-(dihydrolipoyl)lysine + NAD+ <=> Enzyme N6-(lipoyl)lysine + NADH + H+ (R07618, EC 1.8.1.4). Catalysed by dihydrolipoyl dehydrogenase: ADJ73_09890, ADJ73_13890.
- Alternative to steps 4-5: 2-Oxoglutarate <=> Succinyl-CoA. 2 Reduced ferredoxin + Succinyl-CoA + CO2 + 2 H+ <=> 2 Oxidized ferredoxin + 2-Oxoglutarate + CoA (R01197, EC 1.2.7.11, 1.2.7.3). Catalysed by 2-oxoglutarate/2-oxoacid ferredoxin oxidoreductase subunit beta: ADJ73_07930.
7. Succinyl-CoA <=> Succinate. ATP + Succinate + CoA <=> ADP + Orthophosphate + Succinyl-CoA (R00405, EC 6.2.1.5). Catalysed by succinyl-CoA synthetase alpha subunit: ADJ73_16415; succinyl-CoA synthetase beta subunit: ADJ73_16420. Alternatively: Succinyl-CoA + Acetate <=> Acetyl-CoA + Succinate (R10343, EC 2.8.3.18). Catalysed by succinyl-CoA:acetate CoA-transferase: ADJ73_01070.
8. Succinate <=> Fumarate. Quinone + Succinate <=> Hydroquinone + Fumarate (R02164, EC 1.3.5.1). Catalysed by succinate dehydrogenase flavoprotein subunit: sdhA (ADJ73_00675); succinate dehydrogenase iron-sulfur subunit: ADJ73_00670; succinate dehydrogenase cytochrome b subunit: ADJ73_00680.
9. Fumarate <=> (S)-Malate. (S)-Malate <=> Fumarate + H2O (R01082, EC 4.2.1.2). Catalysed by fumarate hydratase, class I: ADJ73_08305; fumarate hydratase, class II: fumC (ADJ73_12170).
10. (S)-Malate <=> Oxaloacetate. (S)-Malate + NAD+ <=> Oxaloacetate + NADH + H+ (R00342, EC 1.1.1.37). Catalysed by malate dehydrogenase: ADJ73_16370.

Pyruvate oxidation, pyruvate => acetyl-CoA (module M00307, complete in this genome)
1. Pyruvate + Thiamin diphosphate => 2-(alpha-Hydroxyethyl)thiamine diphosphate. Pyruvate + Thiamin diphosphate <=> 2-(alpha-Hydroxyethyl)thiamine diphosphate + CO2 (R00014, EC 1.2.4.1). Catalysed by pyruvate dehydrogenase E1 component: ADJ73_02395, ADJ73_14090.
2. 2-(alpha-Hydroxyethyl)thiamine diphosphate + Enzyme N6-(lipoyl)lysine <=> [Dihydrolipoyllysine-residue acetyltransferase] S-acetyldihydrolipoyllysine + Thiamin diphosphate (R03270, EC 1.2.4.1). Catalysed by pyruvate dehydrogenase E1 component: ADJ73_02395, ADJ73_14090.
3. [Dihydrolipoyllysine-residue acetyltransferase] S-acetyldihydrolipoyllysine <=> Acetyl-CoA + Enzyme N6-(dihydrolipoyl)lysine. Acetyl-CoA + Enzyme N6-(dihydrolipoyl)lysine <=> CoA + [Dihydrolipoyllysine-residue acetyltransferase] S-acetyldihydrolipoyllysine (R02569, EC 2.3.1.12). Catalysed by pyruvate dehydrogenase E2 component (dihydrolipoyllysine-residue acetyltransferase): ADJ73_13895.
- Alternative to steps 1-3: Pyruvate => Acetyl-CoA. Pyruvate + CoA + NAD+ <=> Acetyl-CoA + CO2 + NADH + H+ (R00209, EC 1.2.1.104). Catalysed by pyruvate dehydrogenase E1 component: ADJ73_02395, ADJ73_14090; dihydrolipoyl dehydrogenase: ADJ73_09890, ADJ73_13890; pyruvate dehydrogenase E2 component (dihydrolipoyllysine-residue acetyltransferase): ADJ73_13895. Alternatively: 2 Reduced ferredoxin + Acetyl-CoA + CO2 + 2 H+ <=> 2 Oxidized ferredoxin + Pyruvate + CoA (R01196, EC 1.2.7.11). Catalysed by 2-oxoglutarate/2-oxoacid ferredoxin oxidoreductase subunit beta: ADJ73_07930.
4. Enzyme N6-(dihydrolipoyl)lysine <=> Enzyme N6-(lipoyl)lysine. Reaction R07618 (ADJ73_09890, ADJ73_13890), as in step 6 of module M00009.

Further reactions
- Oxaloacetate => Phosphoenolpyruvate. GTP + Oxaloacetate <=> GDP + Phosphoenolpyruvate + CO2 (R00431, EC 4.1.1.32). Catalysed by phosphoenolpyruvate carboxykinase (GTP): ADJ73_03030.
- Oxaloacetate => Phosphoenolpyruvate. ITP + Oxaloacetate <=> IDP + Phosphoenolpyruvate + CO2 (R00726, EC 4.1.1.32). Catalysed by phosphoenolpyruvate carboxykinase (GTP): ADJ73_03030.
- Pyruvate => Oxaloacetate. ATP + Pyruvate + HCO3- <=> ADP + Orthophosphate + Oxaloacetate (R00344, EC 6.4.1.1). Catalysed by pyruvate carboxylase: ADJ73_09290.

Modules complete in this genome
- Citrate cycle, first carbon oxidation, oxaloacetate => 2-oxoglutarate (M00010)
- Citrate cycle, second carbon oxidation, 2-oxoglutarate => oxaloacetate (M00011)
- Citrate cycle (TCA cycle, Krebs cycle) (M00009)
- Pyruvate oxidation, pyruvate => acetyl-CoA (M00307)
